pyrimidine deoxyribonucleotides dephosphorylation

Organism: Triticum urartu
Source: WheataCyc enzyme list, placed on PMN pathways by enzyme name (computationally predicted pathway/genome database)

Steps:
1. 5-hydroxy-CTP + H2O => 5-hydroxy-CMP + diphosphate + H+ (EC 3.6.1; RXN-14188)
   no enzyme is linked to this step in the database
2. dUTP + H2O => H+ + dUMP + diphosphate (EC 3.6.1.23, 3.6.1.9; DUTP-PYROP-RXN)
   enzyme: dUTP diphosphatase, encoded by TuG1812G0700002076.01, TuG1812G0100004806.01, TuG1812G0200006284.01, TuG1812G0700004410.01, TuG1812G0600001855.01, TuG1812S0001718200.01, TuG1812G0600002289.01, TuG1812S0003382400.01, TuG1812G0500000213.01, TuG1812G0300005222.01, TuG1812G0300005454.01, TuG1812G0100000795.01, TuG1812G0300003991.01, TuG1812G0700001165.01, TuG1812G0200004452.01
3. dCTP + H2O => H+ + dCMP + diphosphate (EC 3.6.1.9, 3.6.1.12, 3.6.1.65; DCTP-PYROPHOSPHATASE-RXN)
   enzyme: dCTP pyrophosphohydrolase, encoded by TuG1812G0200003182.01

Genes (16): TuG1812G0700002076.01, TuG1812G0100004806.01, TuG1812G0200006284.01, TuG1812G0700004410.01, TuG1812G0600001855.01, TuG1812S0001718200.01, TuG1812G0600002289.01, TuG1812S0003382400.01, TuG1812G0500000213.01, TuG1812G0300005222.01, TuG1812G0300005454.01, TuG1812G0100000795.01, TuG1812G0300003991.01, TuG1812G0700001165.01, TuG1812G0200004452.01, TuG1812G0200003182.01

Identifier: PWY-7206
Pathway class: Metabolic Clusters; Pyrimidine Deoxyribonucleoside Degradation
Evidence in the reference record: experimental
